# STIM2
Organism: Homo sapiens
Modification: phosphorylation
Evidence: text mining, prediction, high-throughput screens or automatic expansion of pathway diagrams; not curated as such by hand; the effect may be indirect
Protein name: Stromal interaction molecule 2

Proteins and sites reported downstream:
1. GRIA1: Ser863 [REACH, Sparser; PMID 25609091, 33424550]